Tyrosine metabolism - Georhizobium profundi
KEGG pathway abaw00350
Organism: Georhizobium profundi (Prokaryotes > Bacteria > Alphaproteobacteria > Georhizobium)
The steps and any description are KEGG's general ones. This genome's genes are matched to them by orthology.
Class: Metabolism > Amino acid metabolism

[Tyrosine degradation, tyrosine => homogentisate (module M00044, partly present)]
Step 1: L-Tyrosine <=> 3-(4-Hydroxyphenyl)pyruvate. L-Tyrosine + 2-Oxoglutarate <=> 3-(4-Hydroxyphenyl)pyruvate + L-Glutamate (R00734, EC 2.6.1.1, 2.6.1.9). Catalysed by aspartate aminotransferase: D5400_03640, D5400_07805, D5400_19880; histidinol-phosphate aminotransferase: D5400_16415, D5400_20990.
Step 2: 3-(4-Hydroxyphenyl)pyruvate => Homogentisate. 3-(4-Hydroxyphenyl)pyruvate + Oxygen <=> Homogentisate + CO2 (R02521, EC 1.13.11.27). Catalysed by 4-hydroxyphenylpyruvate dioxygenase: hppD (D5400_05665).
Step 3: Homogentisate => 4-Maleylacetoacetate. Homogentisate + Oxygen <=> 4-Maleylacetoacetate (R02519, EC 1.13.11.5). Catalysed by homogentisate 1,2-dioxygenase: D5400_10530.
Step 4: 4-Maleylacetoacetate <=> 4-Fumarylacetoacetate (R03181, EC 5.2.1.2). Catalysed by maleylacetoacetate isomerase: maiA (D5400_21150).
Step 5: 4-Fumarylacetoacetate => Acetoacetate + Fumarate. Acetoacetate + Fumarate <=> 4-Fumarylacetoacetate + H2O (R01364, EC 3.7.1.2). Catalysed by fumarylacetoacetate (FAA) hydrolase: D5400_10540.

[Further reactions]
2,5-Dihydroxybenzoate => Maleylpyruvate. 2,5-Dihydroxybenzoate + Oxygen <=> Maleylpyruvate (R02656, EC 1.13.11.4). Catalysed by gentisate 1,2-dioxygenase: gtdA (D5400_06515).
3-Fumarylpyruvate => Pyruvate + Fumarate. 3-Fumarylpyruvate + H2O <=> Fumarate + Pyruvate (R01085, EC 3.7.1.20). Catalysed by fumarylpyruvate hydrolase: D5400_02200, D5400_14840.
2,4-Dihydroxyhept-2-enedioate => Succinate semialdehyde. Succinate semialdehyde + Pyruvate <=> 2,4-Dihydroxyhept-2-enedioate (R01647, EC 4.1.2.52). Catalysed by 4-hydroxy-2-oxoheptanedioate aldolase: D5400_11215.
Succinate semialdehyde => Succinate. Succinate semialdehyde + NAD+ + H2O <=> Succinate + NADH + H+ (R00713, EC 1.2.1.16). Catalysed by succinate-semialdehyde dehydrogenase / glutarate-semialdehyde dehydrogenase: D5400_04610, D5400_18540.
Succinate semialdehyde => Succinate. Succinate semialdehyde + NADP+ + H2O <=> Succinate + NADPH + H+ (R00714, EC 1.2.1.16, 1.2.1.79). Catalysed by succinate-semialdehyde dehydrogenase / glutarate-semialdehyde dehydrogenase: D5400_04610, D5400_18540.
3,4-Dihydroxyphenylethyleneglycol <=> 3,4-Dihydroxymandelaldehyde. 3,4-Dihydroxyphenylethyleneglycol + NAD+ <=> 3,4-Dihydroxymandelaldehyde + NADH + H+ (R04880, EC 1.1.1.1). Catalysed by S-(hydroxymethyl)glutathione dehydrogenase / alcohol dehydrogenase: D5400_04090, D5400_12420.
